KBase model GCF_000812185.1: Sulfur metabolism
Organism: Candidatus Nitrosopelagicus brevis
3 reactions and 1 gene.
The model file names no subsystems; reactions are grouped by the subsystem or pathway that their identifiers have in BiGG, VMH, KEGG or MetaCyc, so a group may be only a fragment of its pathway.

1. AMP,sulfite:thioredoxin-disulfide oxidoreductase(adenosine-5'-phosphosulfate-forming), EC 1.8.4.10
   APS + trdrd → AMP + H+ + Sulfite + trdox  (cytosol)
   Genes: T478_RS00225
   KEGG R07176

2. adenosine 3',5'-bisphosphate,sulfite:oxidized-thioredoxin oxidoreductase (3'-phosphoadenosine-5'-phosphosulfate -forming), EC 1.8.4.8
   3-phosphoadenylylsulfate + trdrd → Adenosine 3-5-bisphosphate + H+ + Sulfite + trdox  (cytosol)
   Genes: T478_RS00225
   KEGG R02021

3. L-homocysteine hydrogen-sulfide-lyase (deaminating; 2-oxobutanoate-forming), EC 4.4.1.2
   NH3 + H+ + 2-Oxobutyrate + H2S → H2O + Homocysteine  (cytosol)
   KEGG R01283